Proline biosynthesis in Halobacteroides halobius DSM 5150

Genome GCF_000328625.1 (Clostridia); 3 of 4 orthologous groups present.

- ProB, Glutamate 5-kinase (COG0263; EC 2.7.2.11): HALHA_RS09670 (WP_015327594.1, 371 aa)
  L-glutamate + ATP = L-glutamyl 5-phosphate + ADP
- ProA, Gamma-glutamyl phosphate reductase (COG0014; EC 1.2.1.41): HALHA_RS09665 (WP_015327593.1, 418 aa)
  L-glutamate 5-semialdehyde + phosphate + NADP(+) = L-glutamyl 5-phosphate + NADPH + H(+)
- ProC, Pyrroline-5-carboxylate reductase (COG0345; EC 1.5.1.2): HALHA_RS04175 (WP_015326542.1, 269 aa)
  (1) L-proline + NAD(+) = (S)-1-pyrroline-5-carboxylate + NADH + 2 H(+). (2) L-proline + NADP(+) = (S)-1-pyrroline-5-carboxylate + NADPH + 2 H(+)
Not found in this genome: OCDMu (COG2423)
